Organism: Grantiella picta. Proteins placed by automatic annotation (unreviewed entries).

Sub-pathway: myo-inositol from D-glucose 6-phosphate
Step 1 of 2: inositol-3-phosphate synthase (EC 5.5.1.4). Genes: Isyna1a (GRAPIC_R15132, A0A7K6EGW9)
  D-glucose 6-phosphate = 1D-myo-inositol 3-phosphate [RHEA:10716]
Step 2 of 2: inositol-phosphate phosphatase (EC 3.1.3.25). Genes: Impa2 (GRAPIC_R10709, A0A7K6EP82)
  a myo-inositol phosphate + H2O = myo-inositol + phosphate [RHEA:24056]

Not placed at a step:
Other members. Genes: Impa1 (GRAPIC_R00823, A0A7K6EIV5)

Pathway: myo-inositol biosynthesis (polyol metabolism) in Grantiella picta.
